NAD(+) biosynthesis in Ardenticatena maritima

Class: Cofactor biosynthesis. Proteins placed by automatic annotation (unreviewed entries).

Sub-pathway: nicotinate D-ribonucleotide from nicotinate
Step 1 of 1: nicotinate phosphoribosyltransferase (EC 6.3.4.21). Genes: pncB (ARMA_0946, A0A0M8K624)
  5-phospho-alpha-D-ribose 1-diphosphate + nicotinate + ATP + H2O = nicotinate beta-D-ribonucleotide + ADP + phosphate + diphosphate [RHEA:36163]

Sub-pathway: quinolinate from iminoaspartate
Step 1 of 1: quinolinate synthase (EC 2.5.1.72). Genes: nadA (ARMA_1606, A0A0M8K753)
  iminosuccinate + dihydroxyacetone phosphate = quinolinate + phosphate + 2 H2O + H(+) [RHEA:25888]

Sub-pathway: nicotinate D-ribonucleotide from quinolinate
Step 1 of 1: nicotinate-nucleotide diphosphorylase (carboxylating) (EC 2.4.2.19). Genes: nadC (ARMA_1607, A0A0N0RFK3)
  nicotinate beta-D-ribonucleotide + CO2 + diphosphate = quinolinate + 5-phospho-alpha-D-ribose 1-diphosphate + 2 H(+) [RHEA:12733]

Sub-pathway: deamido-NAD(+) from nicotinate D-ribonucleotide
Step 1 of 1: nicotinate-nucleotide adenylyltransferase (EC 2.7.7.18). Genes: nadD (ARMA_0350, A0A0N0RFB4)
  nicotinate beta-D-ribonucleotide + ATP + H(+) = deamido-NAD(+) + diphosphate [RHEA:22860]

Sub-pathway: NAD(+) from deamido-NAD(+) (L-Gln route)
Step 1 of 1: NAD(+) synthase (glutamine-hydrolyzing) (EC 6.3.5.1). Genes: nadE (ARMA_1386, A0A0M8K6S3)
  deamido-NAD(+) + L-glutamine + ATP + H2O = L-glutamate + AMP + diphosphate + NAD(+) + H(+) [RHEA:24384]
